A KEGG organism pathway
Organism: Planococcus halotolerans (Prokaryotes > Bacteria > Bacilli > Planococcus)
Derived from the reference map by orthology, which does not show that the pathway is active here.
Only part of this genome's gene assignments is listed here.

[Reactions]
Palmitoyl-CoA => Hexadecanoic acid. Palmitoyl-CoA + H2O <=> CoA + Hexadecanoic acid (R01274, EC 3.1.2.2, 3.1.2.-). Catalysed by acyl-CoA thioesterase I: DNR44_011920.

Name of this pathway: Biosynthesis of unsaturated fatty acids - Planococcus halotolerans
KEGG pathway play01040
Class: Metabolism > Lipid metabolism
